3-deoxy-D-manno-octulosonate biosynthesis in Winogradskyella aurantia

Class: Carbohydrate biosynthesis. Proteins placed by automatic annotation (unreviewed entries).

Sub-pathway: 3-deoxy-D-manno-octulosonate from D-ribulose 5-phosphate
Step 2 of 3: 3-deoxy-8-phosphooctulonate synthase (EC 2.5.1.55). Genes: CA834_06085 (A0A265UUN8)
  D-arabinose 5-phosphate + phosphoenolpyruvate + H2O = 3-deoxy-alpha-D-manno-2-octulosonate-8-phosphate + phosphate [RHEA:14053]
